Protoheme biosynthesis in Cryobacterium zongtaii

Class: Porphyrin-containing compound metabolism. Proteins placed by automatic annotation (unreviewed entries).

Member: coproporphyrinogen III oxidase (coproporphyrin-forming) (EC 1.3.3.15). Genes: hemG (C3B61_07900, A0A2S3ZHQ8)
  coproporphyrinogen III + 3 O2 = coproporphyrin III + 3 H2O2 [RHEA:43436]
Member: coproporphyrin ferrochelatase (EC 4.99.1.9). Genes: cpfC (C3B61_07925, A0A2S3ZHT1)
  Fe-coproporphyrin III + 2 H(+) = coproporphyrin III + Fe(2+) [RHEA:49572]
